PpGpp biosynthesis in Paenibacillus dendrobii

Class: Purine metabolism. Proteins placed by automatic annotation (unreviewed entries).

Sub-pathway: ppGpp from GTP
Step 1 of 2: GTP diphosphokinase (EC 2.7.6.5). Genes: GRF59_17855 (A0A7X3IK79)
  GTP + ATP = guanosine 3'-diphosphate 5'-triphosphate + AMP [RHEA:22088]

Not placed at a step:
Other members. Genes: GRF59_09040 (A0A7X3IHA2), GRF59_11980 (A0A7X3II52), GRF59_26530 (A0A7X3IPC5), GRF59_19090 (A0A7X3LJT1), GRF59_26575 (A0A7X3LL59)
